Auxin signalling

Organism: Glycine max
Source: Plant Reactome R-GMA-5608118; GO: auxin-activated signaling pathway (GO:0009734)

Inferred computationally, by protein orthology, from the curated rice pathway; names of forms and residue numbers follow that pathway's proteins.

Part of: Hormone signaling, transport, and metabolism; Regulation of seed size

Steps (the source gives no order; links and order are inferred where one step's product is used by another):

Reaction 1: IAA efflux into nucleus
Equation: PIN/IAA [cytosol] → IAA [nucleoplasm]
Where:
  PIN/IAA = complex of PIN protein, IAA
  PIN protein = any of Homologues of PIN 1 (LOC_OS02G50960), Homologues of PIN 1b (LOC_OS11G04190), Homologues of PIN 3a (LOC_OS01G45550)
  Homologues of PIN 1 (LOC_OS02G50960) = any of PIN1A, PIN1B, GLYMA_09G176300
  Homologues of PIN 1b (LOC_OS11G04190) = any of GLYMA_19G128800, LOC100820506
  Homologues of PIN 3a (LOC_OS01G45550) = any of GLYMA_07G164600, PIN3D, PIN3A, PIN3B
  IAA = indole-3-acetic acid
Followed by: step 2

Reaction 2: TIRI-IAA-AUX/IAA interaction (Auxin binds TIR1 and Aux/IAA)
Equation: IAA + AUX/IAA protein + TIR1/AFB like → TIR1-IAA-AUX/IAA complex
Compartment: nucleoplasm
Where:
  AUX/IAA protein = any of Homologues of IAA/AUX (LOC_Os06g22870), Homologues of OsIAA10 - Auxin-responsive Aux/IAA gene family member (LOC_OS02G57250), Homologues of OsIAA11, Homologues of OsIAA17 - Auxin-responsive Aux/IAA gene family member (LOC_OS05G14180), Homologues of OsIAA18 - Auxin-responsive Aux/IAA gene family member (LOC_OS05G44810), Homologues of OsIAA4 - Auxin-responsive Aux/IAA gene family member (LOC_OS01G18360), Homologues of OsIAA5 - Auxin-responsive Aux/IAA gene family member (LOC_OS01G48444), Homologues of OsIAA8 - Auxin-responsive Aux/IAA gene family member (LOC_OS02G49160)
  Homologues of IAA/AUX (LOC_Os06g22870) = any of LOC100803754, GLYMA_01G039300, LOC100778529, LOC100804782, LOC100795203, LOC100804423, LOC100795749, LOC100806699
  Homologues of OsIAA10 - Auxin-responsive Aux/IAA gene family member (LOC_OS02G57250) = any of LOC100527033, GLYMA_19G168500, LOC100779400, LOC100789143
  Homologues of OsIAA11 = any of AUX28, SLR1, LOC100499872, LOC100796888, LOC100810013, GLYMA_20G210400, LOC100781847
  Homologues of OsIAA17 - Auxin-responsive Aux/IAA gene family member (LOC_OS05G14180) = any of LOC100803754, GLYMA_01G039300, LOC100778529, LOC100804782, LOC100795203, LOC100804423, LOC100795749, LOC100806699
  Homologues of OsIAA18 - Auxin-responsive Aux/IAA gene family member (LOC_OS05G44810) = any of LOC100799244, GLYMA_08G200700, LOC100804593, LOC100793822
  Homologues of OsIAA4 - Auxin-responsive Aux/IAA gene family member (LOC_OS01G18360) = any of LOC100818376, LOC100781660, LOC100783140, LOC100784866
  Homologues of OsIAA5 - Auxin-responsive Aux/IAA gene family member (LOC_OS01G48444) = any of LOC100803754, LOC100804782, LOC100778529, LOC100795203, LOC100804423, LOC100795749, LOC100806699
  Homologues of OsIAA8 - Auxin-responsive Aux/IAA gene family member (LOC_OS02G49160) = any of LOC100784866, LOC100781660, GLYMA_13G117100, LOC100783140, LOC100527448, LOC100818376
  TIR1/AFB like = any of Homologues of AFB like (LOC_Os03g08850), Homologues of TIR1, Homologues of AFB like (LOC_Os11g31620)
  Homologues of AFB like (LOC_Os03g08850) = any of LOC100807836, LOC100799915, LOC100775877, LOC100776213
  Homologues of TIR1 = any of TIR1C, TIR1D, TIR1B, TIR1A
  Homologues of AFB like (LOC_Os11g31620) = any of AFB3A, AFB3B, LOC100802672, LOC100788040
  TIR1-IAA-AUX/IAA complex = complex of AUX/IAA protein, TIR1/AFB like, IAA
Followed by: step 3

Reaction 3: Ubiquitination and degradation of AUX/IAA
Inputs: TIR1-IAA-AUX/IAA complex
Compartment: nucleoplasm

Reaction 4: ARF inactivation by AUX/IAA
Equation: ARF + AUX/IAA protein → AUX/IAA-ARF complex
Compartment: nucleoplasm
Where:
  ARF = any of Homologues of ARF (LOC_Os11g32110), Homologues of ARF (LOC_Os10g33940), Homologues of ARF (LOC_Os06g46410), Homologues of ARF (LOC_Os06g09660), Homologues of ARF15, Homologues of ARF (LOC_Os04g56850), Homologues of auxin response factor (LOC_OS01G70270), Homologues of auxin response factor 7 (LOC_OS02G35140)
  Homologues of ARF (LOC_Os11g32110) = any of LOC100780892, LOC100815956, LOC100797082, LOC100803498
  Homologues of ARF (LOC_Os10g33940) = any of GLYMA_13G140600, LOC100778135, LOC100791442, LOC100808472, LOC100796522, LOC100803053, LOC100810558, LOC100814686, LOC100818234
  Homologues of ARF (LOC_Os06g46410) = any of LOC100798719, LOC100796447, GLYMA_05G143800, LOC100806203
  Homologues of ARF (LOC_Os06g09660) = any of LOC100804628, LOC100816054
  Homologues of ARF15 = any of GLYMA_15G078800, LOC100808119, LOC100789906, LOC100796970
  Homologues of ARF (LOC_Os04g56850) = any of LOC100813003, LOC100790289
  Homologues of auxin response factor (LOC_OS01G70270) = any of LOC100780892, LOC100815956, LOC100797082, LOC100803498
  Homologues of auxin response factor 7 (LOC_OS02G35140) = any of LOC100793224, LOC100815450, LOC100819023
  AUX/IAA-ARF complex = complex of ARF, AUX/IAA protein

Reaction 5: ROP activation
Equation: ROP-GDP (LOC_Os02g58730-GDP) → ROP-GTP (LOC_Os02g58730-GTP)
Compartment: cytosol
Activators (+): Homologues of SPK1 like (LOC_Os03g21080)
Where:
  ROP-GDP (LOC_Os02g58730-GDP) = complex of Homologues of ROP 6 Like (LOC_Os02g58730), GDP
  Homologues of ROP 6 Like (LOC_Os02g58730) = any of LOC100785464, LOC100805035
  ROP-GTP (LOC_Os02g58730-GTP) = complex of Homologues of ROP 6 Like (LOC_Os02g58730), GTP
  Homologues of SPK1 like (LOC_Os03g21080) = any of GLYMA_08G148300, LOC100803721

Reaction 6: Clathrin-mediated endocytosis of PIN protein
Equation: PIN [plasma membrane] → PIN protein [endosome]
Where:
  PIN = any of Homologues of PIN 1 (LOC_OS02G50960), Homologues of PIN 1b (LOC_OS11G04190), Homologues of PIN 3a (LOC_OS01G45550)

Members (82): AFB3A, AFB3B, AUX28, GLYMA_01G039300, GLYMA_05G143800, GLYMA_07G164600, GLYMA_08G148300, GLYMA_08G200700, GLYMA_09G176300, GLYMA_13G117100, GLYMA_13G140600, GLYMA_15G078800, GLYMA_19G128800, GLYMA_19G168500, GLYMA_20G210400, LOC100499872, LOC100527033, LOC100527448, LOC100775877, LOC100776213, LOC100778135, LOC100778529, LOC100779400, LOC100780892, LOC100781660, LOC100781847, LOC100783140, LOC100784866, LOC100785464, LOC100788040, LOC100789143, LOC100789906, LOC100790289, LOC100791442, LOC100793224, LOC100793822, LOC100795203, LOC100795749, LOC100796447, LOC100796522, LOC100796888, LOC100796970, LOC100797082, LOC100798719, LOC100799244, LOC100799915, LOC100802672, LOC100803053, LOC100803498, LOC100803721, LOC100803754, LOC100804423, LOC100804593, LOC100804628, LOC100804782, LOC100805035, LOC100806203, LOC100806699, LOC100807836, LOC100808119, LOC100808472, LOC100810013, LOC100810558, LOC100813003, LOC100814686, LOC100815450, LOC100815956, LOC100816054, LOC100818234, LOC100818376, LOC100819023, LOC100820506, PIN1A, PIN1B, PIN3A, PIN3B, PIN3D, SLR1, TIR1A, TIR1B, TIR1C, TIR1D